ccrgem Chondrus 1.3: L-valine degradation II
Organism: Chondrus crispus
3 reactions and 3 genes.

- NAD+ + isobutanol <=> NADH + H+ + isobutanal in the cytosol. RXN-7657, encoded by CHC_T00010066001_1.
- L-valine + 2-oxoglutarate <=> L-glutamate + 3-methyl-2-oxobutanoate in the cytosol. L-Valine:2-oxoglutarate aminotransferase, encoded by CHC_T00003864001_1.
- 3-methyl-2-oxobutanoate + H+ => isobutanal + CO2 in the cytosol. branched-chain alpha-keto acid decarboxylase E1 beta subunit, encoded by CHC_T00008584001.

Genes: CHC_T00010066001_1, CHC_T00008584001, CHC_T00003864001_1